Lipopolysaccharide biosynthesis in Marinobacter segnicrescens

Class: Bacterial outer membrane biogenesis. Proteins placed by automatic annotation (unreviewed entries).

Member: 3-deoxy-8-phosphooctulonate synthase (EC 2.5.1.55). Genes: kdsA (SAMN04487962_101288, A0A1H9YQG6)
  D-arabinose 5-phosphate + phosphoenolpyruvate + H2O = 3-deoxy-alpha-D-manno-2-octulosonate-8-phosphate + phosphate [RHEA:14053]
Member: Kdo2-lipid IVA acyltransferase (EC 2.3.1.241). Genes: lpxL (SAMN04487962_10877, A0A1I0DWW5)
  an alpha-Kdo-(2->4)-alpha-Kdo-(2->6)-lipid IVA + a fatty acyl-[ACP] = an alpha-Kdo-(2->4)-alpha-Kdo-(2->6)-(acyl)-lipid IVA + holo-[ACP] [RHEA:69396]
